RNA processing > messenger ribonucleoparticle (mRNP) export > TREX/THO mRNP trafficking complex > THO subcomplex > component THOC1/HPR1
Secale cereale, MapMan bin assignment (PLAZA 5.0)

Identifier: 16.10.1.1.1
Parent bin: RNA processing > messenger ribonucleoparticle (mRNP) export > TREX/THO mRNP trafficking complex > THO subcomplex

Genes assigned to this bin (2):
- GWHGASIY024020
- GWHGASIY027059
